Pathway: Lipoic acid metabolism - Halotalea alkalilenta
KEGG pathway haa00785
Organism: Halotalea alkalilenta (Prokaryotes > Bacteria > other Gammaproteobacteria > Halotalea)
Projected from a reference pathway through KEGG orthologs, so not all of it need apply to this organism.
Only part of this genome's gene assignments is listed here.
Class: Metabolism > Metabolism of cofactors and vitamins

Pyruvate oxidation, pyruvate => acetyl-CoA (module M00307, complete in this genome)
1. Pyruvate + Thiamin diphosphate => 2-(alpha-Hydroxyethyl)thiamine diphosphate. Pyruvate + Thiamin diphosphate <=> 2-(alpha-Hydroxyethyl)thiamine diphosphate + CO2 (R00014, EC 1.2.4.1). Catalysed by pyruvate dehydrogenase E1 component: aceE (A5892_16065).
2. 2-(alpha-Hydroxyethyl)thiamine diphosphate + Enzyme N6-(lipoyl)lysine <=> [Dihydrolipoyllysine-residue acetyltransferase] S-acetyldihydrolipoyllysine + Thiamin diphosphate (R03270, EC 1.2.4.1). Catalysed by pyruvate dehydrogenase E1 component: aceE.
3. [Dihydrolipoyllysine-residue acetyltransferase] S-acetyldihydrolipoyllysine => Acetyl-CoA + Enzyme N6-(dihydrolipoyl)lysine. Acetyl-CoA + Enzyme N6-(dihydrolipoyl)lysine <=> CoA + [Dihydrolipoyllysine-residue acetyltransferase] S-acetyldihydrolipoyllysine (R02569, EC 2.3.1.12). Catalysed by pyruvate dehydrogenase E2 component (dihydrolipoyllysine-residue acetyltransferase): A5892_16060.
- Alternative to steps 1-3: Pyruvate => Acetyl-CoA. Pyruvate + CoA + NAD+ <=> Acetyl-CoA + CO2 + NADH + H+ (R00209, EC 1.2.1.104). Catalysed by pyruvate dehydrogenase E1 component: aceE; dihydrolipoyl dehydrogenase: A5892_14285; pyruvate dehydrogenase E2 component (dihydrolipoyllysine-residue acetyltransferase): A5892_16060.
4. Enzyme N6-(dihydrolipoyl)lysine <=> Enzyme N6-(lipoyl)lysine. Enzyme N6-(dihydrolipoyl)lysine + NAD+ <=> Enzyme N6-(lipoyl)lysine + NADH + H+ (R07618, EC 1.8.1.4). Catalysed by dihydrolipoyl dehydrogenase: A5892_14285.

Glycine cleavage system (module M00621, complete in this genome)
1. Glycine + Lipoylprotein <=> [Protein]-S8-aminomethyldihydrolipoyllysine + CO2 (R03425, EC 1.4.4.2). Catalysed by glycine cleavage system P protein (glycine dehydrogenase): A5892_12945.
2. [Protein]-S8-aminomethyldihydrolipoyllysine + Tetrahydrofolate <=> Dihydrolipoylprotein + 5,10-Methylenetetrahydrofolate + Ammonia (R04125, EC 2.1.2.10). Catalysed by glycine cleavage system T protein (aminomethyltransferase): gcvT (A5892_12935).
3. Dihydrolipoylprotein <=> Lipoylprotein. Dihydrolipoylprotein + NAD+ <=> Lipoylprotein + NADH + H+ (R03815, EC 1.8.1.4). Catalysed by dihydrolipoyl dehydrogenase: A5892_14285.
4. From the substrate of step 2: Glycine + Tetrahydrofolate => Ammonia + 5,10-Methylenetetrahydrofolate. Glycine + Tetrahydrofolate + NAD+ <=> 5,10-Methylenetetrahydrofolate + Ammonia + CO2 + NADH + H+ (R01221, EC 1.4.1.27). Catalysed by glycine cleavage system P protein (glycine dehydrogenase): A5892_12945; dihydrolipoyl dehydrogenase: A5892_14285; glycine cleavage system T protein (aminomethyltransferase): gcvT.

Lipoic acid biosynthesis, plants and bacteria, octanoyl-ACP => dihydrolipoyl-E2/H (module M00881, partly present)
1. Octanoyl-[acp] => [Lipoyl-carrier protein E2]-N6-octanoyl-L-lysine. Reaction R12427.
2. [Lipoyl-carrier protein E2]-N6-octanoyl-L-lysine => Enzyme N6-(dihydrolipoyl)lysine. [Lipoyl-carrier protein E2]-N6-octanoyl-L-lysine + [Fe-S] cluster scaffold protein carrying a [4Fe-4S]2+ cluster + 2 S-Adenosyl-L-methionine + 2 Reduced [2Fe-2S] ferredoxin + 8 H+ <=> Enzyme N6-(dihydrolipoyl)lysine + [Fe-S] cluster scaffold protein + 2 Hydrogen sulfide + 4 Fe2+ + 2 L-Methionine + 2 5'-Deoxyadenosine + 2 Oxidized [2Fe-2S] ferredoxin (R12423, EC 2.8.1.8). Catalysed by lipoyl synthase: A5892_10745.
3. From the substrate of step 1: Octanoyl-[acp] => [Glycine cleavage system H]-N6-octanoyl-L-lysine. Reaction R12428.
4. [Glycine cleavage system H]-N6-octanoyl-L-lysine => Dihydrolipoylprotein. [Glycine cleavage system H]-N6-octanoyl-L-lysine + [Fe-S] cluster scaffold protein carrying a [4Fe-4S]2+ cluster + 2 S-Adenosyl-L-methionine + 2 Reduced [2Fe-2S] ferredoxin + 8 H+ <=> Dihydrolipoylprotein + [Fe-S] cluster scaffold protein + 2 Hydrogen sulfide + 4 Fe2+ + 2 L-Methionine + 2 5'-Deoxyadenosine + 2 Oxidized [2Fe-2S] ferredoxin (R12424, EC 2.8.1.8). Catalysed by lipoyl synthase: A5892_10745.

Further reactions
- 2-Oxoglutarate + Thiamin diphosphate => 3-Carboxy-1-hydroxypropyl-ThPP. 2-Oxoglutarate + Thiamin diphosphate <=> 3-Carboxy-1-hydroxypropyl-ThPP + CO2 (R00621, EC 1.2.4.2). Catalysed by 2-oxoglutarate dehydrogenase E1 component: A5892_06735, A5892_14295.
- 3-Carboxy-1-hydroxypropyl-ThPP + Enzyme N6-(lipoyl)lysine <=> [Dihydrolipoyllysine-residue succinyltransferase] S-succinyldihydrolipoyllysine + Thiamin diphosphate (R03316, EC 1.2.4.2). Catalysed by 2-oxoglutarate dehydrogenase E1 component: A5892_06735, A5892_14295.
- [Dihydrolipoyllysine-residue succinyltransferase] S-glutaryldihydrolipoyllysine => Enzyme N6-(dihydrolipoyl)lysine + Glutaryl-CoA. Glutaryl-CoA + Enzyme N6-(dihydrolipoyl)lysine <=> CoA + [Dihydrolipoyllysine-residue succinyltransferase] S-glutaryldihydrolipoyllysine (R02571, EC 2.3.1.61). Catalysed by 2-oxoglutarate dehydrogenase E2 component (dihydrolipoamide succinyltransferase): A5892_14290.
- [Dihydrolipoyllysine-residue succinyltransferase] S-succinyldihydrolipoyllysine => Succinyl-CoA + Enzyme N6-(dihydrolipoyl)lysine. Succinyl-CoA + Enzyme N6-(dihydrolipoyl)lysine <=> CoA + [Dihydrolipoyllysine-residue succinyltransferase] S-succinyldihydrolipoyllysine (R02570, EC 2.3.1.61). Catalysed by 2-oxoglutarate dehydrogenase E2 component (dihydrolipoamide succinyltransferase): A5892_14290.
- (R)-Lipoate => Lipoyl-AMP. ATP + (R)-Lipoate <=> Diphosphate + Lipoyl-AMP (R07770, EC 6.3.1.20). Catalysed by lipoate---protein ligase: A5892_02440.
- Octanoic acid => [Lipoyl-carrier protein E2]-N6-octanoyl-L-lysine. ATP + Octanoic acid + Lipoyl-carrier protein E2 <=> [Lipoyl-carrier protein E2]-N6-octanoyl-L-lysine + AMP + Diphosphate (R12429, EC 6.3.1.20). Catalysed by lipoate---protein ligase: A5892_02440.
- (R)-Lipoate => Lipoylprotein. ATP + (R)-Lipoate + Glycine cleavage system H <=> Lipoylprotein + AMP + Diphosphate (R12433, EC 6.3.1.20). Catalysed by lipoate---protein ligase: A5892_02440.
- Dihydrolipoate => Dihydrolipoyl-AMP. ATP + Dihydrolipoate <=> Dihydrolipoyl-AMP + Diphosphate (R12434). Catalysed by lipoate---protein ligase: A5892_02440.
- (R)-Lipoate => Enzyme N6-(lipoyl)lysine. ATP + (R)-Lipoate + Lipoyl-carrier protein E2 <=> Enzyme N6-(lipoyl)lysine + AMP + Diphosphate (R12449, EC 6.3.1.20). Catalysed by lipoate---protein ligase: A5892_02440.

Modules complete in this genome
- Glycine cleavage system (M00621)
- Pyruvate oxidation, pyruvate => acetyl-CoA (M00307)
